Lipopolysaccharide biosynthesis in Gluconobacter kanchanaburiensis NBRC 103587

Class: Bacterial outer membrane biogenesis. Proteins placed by automatic annotation (unreviewed entries).

Member: 3-deoxy-8-phosphooctulonate synthase (EC 2.5.1.55). Genes: kdsA (GKA01_18640, A0A511BFT7)
  D-arabinose 5-phosphate + phosphoenolpyruvate + H2O = 3-deoxy-alpha-D-manno-2-octulosonate-8-phosphate + phosphate [RHEA:14053]
